Organism: Dyadobacter jiangsuensis. Proteins placed by automatic annotation (unreviewed entries).

Sub-pathway: FAD from FMN
Step 1 of 1: FAD synthase (EC 2.7.7.2); riboflavin kinase (EC 2.7.1.26). Genes: CLV60_114221 (A0A2P8FRP3)
  FMN + ATP + H(+) = FAD + diphosphate [RHEA:17237]
  riboflavin + ATP = FMN + ADP + H(+) [RHEA:14357]

Pathway: FAD biosynthesis (cofactor biosynthesis) in Dyadobacter jiangsuensis.
